Glutathione biosynthesis in Cepphus grylle

Class: Sulfur metabolism. Proteins placed by automatic annotation (unreviewed entries).

Sub-pathway: glutathione from L-cysteine and L-glutamate
Step 1 of 2: glutamate--cysteine ligase (EC 6.3.2.2). Genes: Gclc (CEPGRY_R12955, A0A7L3R8Q4)
  L-cysteine + L-glutamate + ATP = gamma-L-glutamyl-L-cysteine + ADP + phosphate + H(+) [RHEA:13285]
Step 2 of 2: glutathione synthase (EC 6.3.2.3). Genes: Gss (CEPGRY_R08902, A0A7L3S5D1)
  gamma-L-glutamyl-L-cysteine + glycine + ATP = glutathione + ADP + phosphate + H(+) [RHEA:13557]
  gamma-L-glutamyl-(2S)-2-aminobutanoate + glycine + ATP = ophthalmate + ADP + phosphate + H(+) [RHEA:72075]

Not placed at a step:
Other members. Genes: Gclm (CEPGRY_R03296, A0A7L3RD26)
